# Protein modification > acetylation > NatA N-terminal acetylase complex > auxiliary component NAA15

Organism: Anthoceros agrestis
Source: MapMan bin assignment (PLAZA 5.0)

Genes assigned to this bin (1):
- AagrBONN_evm.TU.Sc2ySwM_228.5803

Identifier: 18.2.1.2
Parent bin: Protein modification > acetylation > NatA N-terminal acetylase complex
